# Nitrogen metabolism - Caproiciproducens sp. NJN-50
KEGG pathway capr00910
Organism: Caproiciproducens sp. NJN-50 (Prokaryotes > Bacteria > Clostridia > Caproiciproducens)
Genes are placed on KEGG's reference pathway by orthology. The organism may not use every step.
Only part of this genome's gene assignments is listed here.
Class: Metabolism > Energy metabolism

Reactions
Nitrogen => Ammonia. 16 ATP + Nitrogen + 8 Reduced ferredoxin + 8 H+ + 16 H2O <=> 16 Orthophosphate + 16 ADP + 8 Oxidized ferredoxin + 2 Ammonia + Hydrogen (R05185, EC 1.18.6.1). Catalysed by nitrogenase molybdenum-iron protein alpha chain: EQM14_11915; nitrogenase iron protein NifH: nifH (EQM14_11955); nitrogenase molybdenum-iron protein beta chain: EQM14_11920.
Ammonia => L-Glutamine. ATP + L-Glutamate + Ammonia <=> ADP + Orthophosphate + L-Glutamine (R00253, EC 6.3.1.2). Catalysed by glutamine synthetase: EQM14_00785, EQM14_00850, glnA (EQM14_07980).
L-Glutamate <=> Ammonia. L-Glutamate + NAD+ + H2O <=> 2-Oxoglutarate + Ammonia + NADH + H+ (R00243, EC 1.4.1.3). Catalysed by glutamate dehydrogenase (NAD(P)+): EQM14_06495.
L-Glutamate <=> Ammonia. L-Glutamate + NADP+ + H2O <=> 2-Oxoglutarate + Ammonia + NADPH + H+ (R00248, EC 1.4.1.13, 1.4.1.3). Catalysed by glutamate dehydrogenase (NAD(P)+): EQM14_06495; glutamate synthase (NADPH) small chain: gltA (EQM14_09455).
L-Glutamine => L-Glutamate. 2 L-Glutamate + NADP+ <=> L-Glutamine + 2-Oxoglutarate + NADPH + H+ (R00114, EC 1.4.1.13). Catalysed by glutamate synthase (NADPH) small chain: gltA.
Hydroxylamine => Ammonia. Ammonia + NAD+ + H2O <=> Hydroxylamine + NADH + H+ (R00143, EC 1.7.99.1). Catalysed by hydroxylamine reductase: EQM14_09095, EQM14_10115.
2-Nitropropane => Nitrite. Ethylnitronate + Oxygen + Reduced FMN <=> Acetaldehyde + Nitrite + FMN + H2O (R00025, EC 1.13.12.16). Catalysed by nitronate monooxygenase: EQM14_05950.

Modules complete in this genome
Nitrogen fixation, nitrogen => ammonia (M00175)
